Metabolic network rhea_ECOLI of Escherichia coli (strain K12): one group of reactions.

- molybdopterin molybdotransferase: Mo-molybdopterin + AMP + H(+) <=> adenylyl-molybdopterin + molybdate [generic compartment 1]. Genes: moeA

Group: Transferases: transferring molybdenum- or tungsten-containing groups (EC 2.10)
